A KEGG organism pathway
Organism: Anatilimnocola aquadivae NA78
Derived from the reference map by orthology, which does not show that the pathway is active here.
Only part of this genome's gene assignments is listed here.

## Reactions
  L-Methionine => S-Adenosyl-L-methionine. Orthophosphate + Diphosphate + S-Adenosyl-L-methionine <=> ATP + L-Methionine + H2O (R00177, EC 2.5.1.6). Catalysed by S-adenosylmethionine synthetase: metK (NA78x_002598).
  S-Methyl-5-thio-D-ribose 1-phosphate <=> S-Methyl-5-thio-D-ribulose 1-phosphate (R04420, EC 5.3.1.23). Catalysed by methylthioribose-1-phosphate isomerase: mtnA (NA78x_005037).

This pathway is Cysteine and methionine metabolism - Anatilimnocola aquadivae NA78.
KEGG pathway aaqd00270
Class: Metabolism > Amino acid metabolism
